MapMan bin: Chromatin organisation > DNA methylation > RNA-directed DNA methylation (RdDM) pathway
Species: Oryza sativa Kitaake
Database: MapMan bin assignment (PLAZA 5.0)
Identifier: 12.5.1
Parent bin: Chromatin organisation > DNA methylation
Child terms with annotated genes: Chromatin organisation > DNA methylation > RNA-directed DNA methylation (RdDM) pathway > methyl-DNA-binding factor (SUVH2/9) (2); Chromatin organisation > DNA methylation > RNA-directed DNA methylation (RdDM) pathway > RDR2-polymerase accessory protein (CLSY1/2) (1); Chromatin organisation > DNA methylation > RNA-directed DNA methylation (RdDM) pathway > de novo DNA methylase (DRM) (1); Chromatin organisation > DNA methylation > RNA-directed DNA methylation (RdDM) pathway > siRNA-integrating factor (AGO) (4); Chromatin organisation > DNA methylation > RNA-directed DNA methylation (RdDM) pathway > DNA methylation accessory complex (DDR) (6); Chromatin organisation > DNA methylation > RNA-directed DNA methylation (RdDM) pathway > non-canonical RdDM pathway (4); Chromatin organisation > DNA methylation > RNA-directed DNA methylation (RdDM) pathway > downstream SUVH-DNAJ methylation reader complex (5); Chromatin organisation > DNA methylation > RNA-directed DNA methylation (RdDM) pathway > auxiliary factor (MORC) (7); Chromatin organisation > DNA methylation > RNA-directed DNA methylation (RdDM) pathway > stabilization factor (SGS3) (2); Chromatin organisation > DNA methylation > RNA-directed DNA methylation (RdDM) pathway > regulatory protein (IDN/IDP) (6); Chromatin organisation > DNA methylation > RNA-directed DNA methylation (RdDM) pathway > RNA polymerase-V auxiliary factor (KTF1/SPT5L) (1); Chromatin organisation > DNA methylation > RNA-directed DNA methylation (RdDM) pathway > RNA polymerase-IV/V auxiliary factor (RDM4) (2); Chromatin organisation > DNA methylation > RNA-directed DNA methylation (RdDM) pathway > RNA polymerase-IV-positioning factor (SHH) (3); Chromatin organisation > DNA methylation > RNA-directed DNA methylation (RdDM) pathway > endoribonuclease (DCL3) (2); Chromatin organisation > DNA methylation > RNA-directed DNA methylation (RdDM) pathway > ssRNA polymerase (RDR2) (1)

Chromatin organisation > DNA methylation > RNA-directed DNA methylation (RdDM) pathway > methyl-DNA-binding factor (SUVH2/9) (2):
- OsKitaake07g121300
- OsKitaake08g254200

Chromatin organisation > DNA methylation > RNA-directed DNA methylation (RdDM) pathway > RDR2-polymerase accessory protein (CLSY1/2) (1):
OsKitaake07g283400

Chromatin organisation > DNA methylation > RNA-directed DNA methylation (RdDM) pathway > de novo DNA methylase (DRM) (1):
- OsKitaake03g010200

Chromatin organisation > DNA methylation > RNA-directed DNA methylation (RdDM) pathway > siRNA-integrating factor (AGO) (4):
OsKitaake01g123900 OsKitaake01g124000 OsKitaake04g019500 OsKitaake07g096200

Chromatin organisation > DNA methylation > RNA-directed DNA methylation (RdDM) pathway > DNA methylation accessory complex (DDR) (6):
OsKitaake01g095300, OsKitaake03g051100, OsKitaake06g104100, OsKitaake06g222500, OsKitaake07g120800, OsKitaake08g082200

Chromatin organisation > DNA methylation > RNA-directed DNA methylation (RdDM) pathway > non-canonical RdDM pathway (4):
- OsKitaake09g174200
- OsKitaake04g260800
- OsKitaake10g156800
- OsKitaake03g011400

Chromatin organisation > DNA methylation > RNA-directed DNA methylation (RdDM) pathway > downstream SUVH-DNAJ methylation reader complex (5):
- OsKitaake05g216000
- OsKitaake01g372900
- OsKitaake12g021200
- OsKitaake11g189800
- OsKitaake11g017900

Chromatin organisation > DNA methylation > RNA-directed DNA methylation (RdDM) pathway > auxiliary factor (MORC) (7):
OsKitaake01g204200, OsKitaake02g165800, OsKitaake04g072900, OsKitaake06g155800, OsKitaake06g218000, OsKitaake10g040700, OsKitaake11g125500

Chromatin organisation > DNA methylation > RNA-directed DNA methylation (RdDM) pathway > stabilization factor (SGS3) (2):
OsKitaake12g065300 OsKitaake12g065100

Chromatin organisation > DNA methylation > RNA-directed DNA methylation (RdDM) pathway > regulatory protein (IDN/IDP) (6):
- OsKitaake01g018500
- OsKitaake01g032900
- OsKitaake01g253200
- OsKitaake02g130800
- OsKitaake03g247100
- OsKitaake05g040000

Chromatin organisation > DNA methylation > RNA-directed DNA methylation (RdDM) pathway > RNA polymerase-V auxiliary factor (KTF1/SPT5L) (1):
- OsKitaake05g218800

Chromatin organisation > DNA methylation > RNA-directed DNA methylation (RdDM) pathway > RNA polymerase-IV/V auxiliary factor (RDM4) (2):
- OsKitaake11g004100
- OsKitaake12g008000

Chromatin organisation > DNA methylation > RNA-directed DNA methylation (RdDM) pathway > RNA polymerase-IV-positioning factor (SHH) (3):
- OsKitaake06g158600
- OsKitaake06g159200
- OsKitaake09g065200

Chromatin organisation > DNA methylation > RNA-directed DNA methylation (RdDM) pathway > endoribonuclease (DCL3) (2):
- OsKitaake01g441800
- OsKitaake10g137500

Chromatin organisation > DNA methylation > RNA-directed DNA methylation (RdDM) pathway > ssRNA polymerase (RDR2) (1):
- OsKitaake04g159700
